MapMan bin: Cellular respiration > pyruvate oxidation > mitochondrial pyruvate dehydrogenase complex
Species: Quercus lobata
Database: MapMan bin assignment (PLAZA 5.0)
Identifier: 2.2.1
Parent bin: Cellular respiration > pyruvate oxidation
Child terms with annotated genes: Cellular respiration > pyruvate oxidation > mitochondrial pyruvate dehydrogenase complex > component E1 heterodimer (4); Cellular respiration > pyruvate oxidation > mitochondrial pyruvate dehydrogenase complex > component E2 (2); Cellular respiration > pyruvate oxidation > mitochondrial pyruvate dehydrogenase complex > dihydrolipoamide dehydrogenase component E3 (1); Cellular respiration > pyruvate oxidation > mitochondrial pyruvate dehydrogenase complex > regulation (1)

Cellular respiration > pyruvate oxidation > mitochondrial pyruvate dehydrogenase complex > component E1 heterodimer (4):
- LOC115978658 (pyruvate dehydrogenase complex E1 alpha subunit)
- LOC115982109 (pyruvate dehydrogenase E1 component subunit beta-1, mitochondrial)
- LOC115965512 (pyruvate dehydrogenase E1 component subunit beta-1, mitochondrial-like)
- QL10p001321

Cellular respiration > pyruvate oxidation > mitochondrial pyruvate dehydrogenase complex > component E2 (2):
- LTA3 (Dihydrolipoamide acetyltransferase, long form protein)
- LOC115991822 (Dihydrolipoamide acetyltransferase, long form protein)

Cellular respiration > pyruvate oxidation > mitochondrial pyruvate dehydrogenase complex > dihydrolipoamide dehydrogenase component E3 (1):
MTLPD1

Cellular respiration > pyruvate oxidation > mitochondrial pyruvate dehydrogenase complex > regulation (1):
- PDK (pyruvate dehydrogenase kinase)
